D-allose degradation in Paramixta manurensis

Class: Carbohydrate degradation. Proteins placed by automatic annotation (unreviewed entries).

Member. Genes: alsE (PMPD1_3227, A0A6M8UMK6)
  D-allulose 6-phosphate = keto-D-fructose 6-phosphate [RHEA:28426]
